L-proline biosynthesis in Lapidilactobacillus dextrinicus DSM 20335

Class: Amino-acid biosynthesis. Proteins placed by automatic annotation (unreviewed entries).

Sub-pathway: L-proline from L-glutamate 5-semialdehyde
Step 1 of 1: pyrroline-5-carboxylate reductase (EC 1.5.1.2). Genes: proC (FC84_GL000843, A0A0R2BGM8)
  L-proline + NAD(+) = (S)-1-pyrroline-5-carboxylate + NADH + 2 H(+) [RHEA:14105]
  L-proline + NADP(+) = (S)-1-pyrroline-5-carboxylate + NADPH + 2 H(+) [RHEA:14109]
